Purine nucleoside salvage in Syntrophotalea acetylenica

Class: Purine metabolism. Proteins placed by automatic annotation (unreviewed entries).

Other members. Genes: A7E75_00225 (A0A1L3GCF0)
